MapMan bin: Vesicle trafficking > multi-pathway trafficking regulation > vesicle tethering > TRAPP-III-complex-specific components > component TRAPPC8/TRS85
Species: Physcomitrium patens
Database: MapMan bin assignment (MapMan store resource 542)
Identifier: 22.5.2.7.1
Parent bin: Vesicle trafficking > multi-pathway trafficking regulation > vesicle tethering > TRAPP-III-complex-specific components

Genes assigned to this bin (1):
- pp3c6_8810v3.1
